Carbohydrate metabolism > starch metabolism > biosynthesis > starch synthase activities > granule-bound starch (amylose) synthase
Spirodela polyrhiza, MapMan bin assignment (MapMan store resource 545)

Identifier: 3.2.2.4.6
Parent bin: Carbohydrate metabolism > starch metabolism > biosynthesis > starch synthase activities

Genes assigned to this bin (1):
- spipo1g0057900
